# External stimuli response > pathogen > effector-triggered immunity (ETI) network > TNL-mediated effector-triggered immunity > regulatory protein (NRG)

Organism: Avicennia marina
Source: MapMan bin assignment (PLAZA 5.0)

Genes assigned to this bin (1):
- MSTRG.2907

Identifier: 26.9.2.1.3
Parent bin: External stimuli response > pathogen > effector-triggered immunity (ETI) network > TNL-mediated effector-triggered immunity
